Pathway: Hormone signaling - Drosophila mojavensis
KEGG pathway dmo04081
Organism: Drosophila mojavensis (Eukaryotes > Animals > Insects > Diptera)
Projected from a reference pathway through KEGG orthologs, so not all of it need apply to this organism.
Class: Environmental Information Processing > Signaling molecules and interaction

Interactions and regulation (reference wiring, genes placed by orthology)
Key: -> activation, -| inhibition, => induced expression, =| repressed expression, --- binding, -+- dissociation, ..> indirect effect, -/- lost interaction, ... state change.
Dmoj_GI20476 [GNAQ] group (Dmoj_GI20476 [GNAQ], Dmoj_GI20478 [GNAQ], Dmoj_GI14411 [GNB5], Dmoj_GI18361 [GNG7], Dmoj_GI17467 [GNG13]) -> Dmoj_GI16411 [PLCB]/Dmoj_GI23110 [PLCB]

Genes
Dmoj_GI20476: uncharacterized protein, isoform [K04634]
Dmoj_GI20478: uncharacterized protein [K04634]
Dmoj_GI14221: uncharacterized protein, isoform
Dmoj_GI14411: uncharacterized protein [K04539]
Dmoj_GI18361: uncharacterized protein [K04543]
Dmoj_GI17467: uncharacterized protein [K04547]
Dmoj_GI16411: uncharacterized protein, isoform [K05858; EC 3.1.4.11]
Dmoj_GI23110: uncharacterized protein, isoform [K05858; EC 3.1.4.11]
